# Phytohormone action > salicylic acid > conjugation and degradation > SAM-dependent carboxyl methyltransferase

Organism: Cardamine hirsuta
Source: MapMan bin assignment (PLAZA 5.0)

Genes assigned to this bin (1):
- CARHR086030

Identifier: 11.8.3.1
Parent bin: Phytohormone action > salicylic acid > conjugation and degradation
